Sulfur metabolism - Burkholderia humptydooensis FDAARGOS_899
KEGG pathway bhg00920
Organism: Burkholderia humptydooensis FDAARGOS_899 (Prokaryotes > Bacteria > Betaproteobacteria > Burkholderia)
Genes are placed on KEGG's reference pathway by orthology. The organism may not use every step.
Class: Metabolism > Energy metabolism

Assimilatory sulfate reduction, sulfate => H2S (module M00176, complete in this genome):
1. Sulfate <=> Adenylyl sulfate. ATP + Sulfate <=> Diphosphate + Adenylyl sulfate (R00529, EC 2.7.7.4). Catalysed by sulfate adenylyltransferase subunit 1: I6G56_05865; sulfate adenylyltransferase subunit 2: cysD (I6G56_05860).
2. Adenylyl sulfate => 3'-Phosphoadenylyl sulfate. ATP + Adenylyl sulfate <=> ADP + 3'-Phosphoadenylyl sulfate (R00509, EC 2.7.1.25). Catalysed by adenylylsulfate kinase: cysC (I6G56_13950).
3. 3'-Phosphoadenylyl sulfate => Sulfite. Thioredoxin + 3'-Phosphoadenylyl sulfate <=> Thioredoxin disulfide + Sulfite + Adenosine 3',5'-bisphosphate (R02021, EC 1.8.4.8). Catalysed by phosphoadenosine phosphosulfate reductase: I6G56_05855.
4. Sulfite <=> Hydrogen sulfide. Hydrogen sulfide + 3 NADP+ + 3 H2O <=> Sulfite + 3 NADPH + 3 H+ (R00858, EC 1.8.1.2). Catalysed by sulfite reductase (NADPH) flavoprotein alpha-component: I6G56_21800; sulfite reductase (NADPH) hemoprotein beta-component: I6G56_05845.

Cysteine biosynthesis, serine => cysteine (module M00021, complete in this genome):
1. L-Serine => O-Acetyl-L-serine. L-Serine + Acetyl-CoA <=> O-Acetyl-L-serine + CoA (R00586, EC 2.3.1.30). Catalysed by serine O-acetyltransferase: cysE (I6G56_13420), I6G56_21210, I6G56_29460.
2. O-Acetyl-L-serine + Hydrogen sulfide => L-Cysteine. O-Acetyl-L-serine + Hydrogen sulfide <=> L-Cysteine + Acetate (R00897, EC 2.5.1.47). Catalysed by cysteine synthase: I6G56_22755, I6G56_26280.

Dimethylsulfoniopropionate (DMSP) degradation, demethylation pathway, DMSP => methanethiol (module M00990, partly present):
1. S,S-Dimethyl-beta-propiothetin => 3-(Methylthio)propanoate. Reaction R10333. No gene is listed for this step.
2. 3-(Methylthio)propanoate => 3-(Methylthio)propanoyl-CoA. ATP + 3-(Methylthio)propanoate + CoA <=> AMP + Diphosphate + 3-(Methylthio)propanoyl-CoA (R10820, EC 6.2.1.44). Catalysed by 3-(methylthio)propionyl---CoA ligase: I6G56_02080, I6G56_12465, I6G56_24365.
3. 3-(Methylthio)propanoyl-CoA => 3-(Methylthio)acryloyl-CoA. 3-(Methylthio)propanoyl-CoA + Acceptor <=> 3-(Methylthio)acryloyl-CoA + Reduced acceptor (R11130, EC 1.3.99.41). Catalysed by 3-(methylsulfanyl)propanoyl-CoA dehydrogenase: I6G56_04430, I6G56_14845.
4. 3-(Methylthio)acryloyl-CoA => Methanethiol + Acetaldehyde. Reaction R10936. No gene is listed for this step.

Further reactions:
Thiosulfate => Tetrathionate. 2 Thiosulfate + 2 Ferricytochrome c <=> Tetrathionate + 2 Ferrocytochrome c (R00029, EC 1.8.2.2). Catalysed by thiosulfate dehydrogenase: I6G56_31850.
Thiosulfate => Sulfate. Thiosulfate + 5 H2O + 8 Ferricytochrome c <=> 2 Sulfate + 8 Ferrocytochrome c + 10 H+ (R10151). Catalysed by sulfane dehydrogenase subunit SoxC: soxC (I6G56_25925); S-disulfanyl-L-cysteine oxidoreductase SoxD: I6G56_25930.
Hydrogen sulfide => Sulfur. Hydrogen sulfide + 2 Ferricytochrome c <=> Sulfur + 2 Ferrocytochrome c + 2 H+ (R09499, EC 1.8.2.3). Catalysed by sulfide dehydrogenase [flavocytochrome c] flavoprotein chain: I6G56_25835.
O-Succinyl-L-homoserine + Hydrogen sulfide => Succinate + L-Homocysteine. O-Succinyl-L-homoserine + Hydrogen sulfide <=> L-Homocysteine + Succinate (R01288, EC 2.5.1.-). Catalysed by O-succinylhomoserine sulfhydrylase: I6G56_32035.
Hydrogen sulfide => Polysulfide. n Hydrogen sulfide + n Quinone <=> Polysulfide + n Hydroquinone (R10152, EC 1.8.5.4). Catalysed by sulfide:quinone oxidoreductase: I6G56_11630.
Thiosulfate => Sulfite. Thiosulfate + Cyanide ion <=> Sulfite + Thiocyanate (R01931, EC 2.8.1.1). Catalysed by thiosulfate/3-mercaptopyruvate sulfurtransferase: I6G56_26405.
L-Homoserine => O-Succinyl-L-homoserine. Succinyl-CoA + L-Homoserine <=> CoA + O-Succinyl-L-homoserine (R01777, EC 2.3.1.46). Catalysed by homoserine O-acetyltransferase/O-succinyltransferase: I6G56_02280.
Taurine => Sulfite. Taurine + 2-Oxoglutarate + Oxygen <=> Sulfite + Aminoacetaldehyde + Succinate + CO2 (R05320, EC 1.14.11.17). Catalysed by taurine dioxygenase: tauD (I6G56_20120).
Alkanesulfonate => Sulfite. Alkanesulfonate + Reduced FMN + Oxygen <=> Aldehyde + FMN + Sulfite + H2O (R07210, EC 1.14.14.5). Catalysed by FMN reductase: I6G56_20845, I6G56_26195; alkanesulfonate monooxygenase: ssuD (I6G56_09960), I6G56_24535.
Dimethyl sulfone => Methanesulfonic acid. Dimethyl sulfone + 2 Reduced FMN + 2 Oxygen <=> Methanesulfonic acid + Formaldehyde + 2 FMN + 2 H2O (R10203, EC 1.14.14.35). Catalysed by dimethylsulfone monooxygenase: sfnG (I6G56_24970).
Methanesulfonic acid => Sulfite. Methanesulfonic acid + Reduced FMN + Oxygen <=> FMN + Sulfite + H2O + Formaldehyde (R10206, EC 1.14.14.34, 1.14.14.5). Catalysed by FMN reductase: I6G56_20845, I6G56_26195; alkanesulfonate monooxygenase: ssuD, I6G56_24535.

Other genes on the map:
I6G56_03190: sulfate ABC transporter substrate-binding protein [K02048]
I6G56_10060: sulfate ABC transporter substrate-binding protein [K23163]
cysT (I6G56_10065): sulfate ABC transporter permease subunit CysT [K02046]
cysW (I6G56_10070): sulfate ABC transporter permease subunit CysW [K02047]
I6G56_10075: sulfate ABC transporter ATP-binding protein [K02045; EC 7.3.2.3]
tauA (I6G56_20125): taurine ABC transporter substrate-binding protein [K15551]
I6G56_20135: ABC transporter permease subunit [K15552]
I6G56_20130: ATP-binding cassette domain-containing protein [K10831; EC 7.6.2.7]
I6G56_01675: ABC transporter substrate-binding protein [K15553]
I6G56_23355: sulfonate ABC transporter substrate-binding protein [K15553]
I6G56_24545: ABC transporter substrate-binding protein [K15553]
I6G56_24570: ABC transporter substrate-binding protein [K15553]
I6G56_25960: ABC transporter substrate-binding protein [K15553]
I6G56_28520: ABC transporter substrate-binding protein [K15553]
I6G56_01685: ABC transporter permease [K15554]
ssuC (I6G56_09965): aliphatic sulfonate ABC transporter permease SsuC [K15554]
I6G56_24550: ABC transporter permease subunit [K15554]
I6G56_25950: ABC transporter permease [K15554]
I6G56_01680: ABC transporter ATP-binding protein [K15555; EC 7.6.2.14]
I6G56_09970: ATP-binding cassette domain-containing protein [K15555; EC 7.6.2.14]
I6G56_24555: ABC transporter ATP-binding protein [K15555; EC 7.6.2.14]
I6G56_25955: ABC transporter ATP-binding protein [K15555; EC 7.6.2.14]
I6G56_25810: c-type cytochrome

Modules complete in this genome:
Cysteine biosynthesis, serine => cysteine (M00021)
Assimilatory sulfate reduction, sulfate => H2S (M00176)
